Organism: Trichoplax adhaerens. Proteins placed by automatic annotation (unreviewed entries).

Sub-pathway: S-adenosyl-L-methionine from L-methionine
Step 1 of 1: methionine adenosyltransferase (EC 2.5.1.6). Genes: TRIADDRAFT_64181 (B3S5D6)
  L-methionine + ATP + H2O = S-adenosyl-L-methionine + phosphate + diphosphate [RHEA:21080]

Not placed at a step:
Other members. Genes: TRIADDRAFT_25402 (B3RYK5), TRIADDRAFT_25365 (B3RYK6)

Pathway: S-adenosyl-L-methionine biosynthesis (amino-acid biosynthesis) in Trichoplax adhaerens.
